glycerol-3-phosphate to hydrogen peroxide electron transport in Corynebacterium pseudopelargi
Subsystem of Corynebacterium-Pseudopelargi (paromita98/RECONSTRUCTION-OF-GENOME-SCALE-METABOLIC-MODEL), a genome-scale metabolic model of Corynebacterium pseudopelargi. It holds 7 reactions.

reaction | equation | compartment | EC | gene rule | PMID
rxn05739_c0: glycerol-3-phosphate dehydrogenase (menaquinone 7) | Glycerol-3-phosphate + Menaquinone 7 -> Glycerone-phosphate + mql7 | cytosol | 1.1.5.3 | - | -
rxn08556_c0: sn-glycerol 3-phosphate:ubiquinone-8 oxidoreductase | Glycerol-3-phosphate + Ubiquinone-8 -> Glycerone-phosphate + Ubiquinol-8 | cytosol | 1.1.5.3 | - | -
rxn08557_c0: glycerol-3-phosphate dehydrogenase (menaquinone-8) | Glycerol-3-phosphate + Menaquinone 8 -> Glycerone-phosphate + Menaquinol 8 | cytosol | 1.1.5.3 | - | -
rxn08558_c0: anaerobic glycerol-3-phosphate dehydrogenase | Glycerol-3-phosphate + 2-Demethylmenaquinone 8 -> Glycerone-phosphate + 2-Demethylmenaquinol 8 | cytosol | 1.1.5.3 | - | -
rxn13709_c0: glycerol-3-phosphate dehydrogenase (methylmenaquinone 7) | Glycerol-3-phosphate + methylmenaquinone 7 -> Glycerone-phosphate + methymenaquinol 7 | cytosol | 1.1.5.3 | - | -
rxn14017_c0: sn-glycerol 3-phosphate:ubiquinone oxidoreductase | Glycerol-3-phosphate + Q -> Glycerone-phosphate + QH2 | cytosol | 1.1.5.3 | - | -
rxn14229_c0: sn-glycerol 3-phosphate:quinone oxidoreductase | Glycerol-3-phosphate + Chinone -> Glycerone-phosphate + Quinol | cytosol | 1.1.5.3 | - | -